ROS detoxification in Odoribacter splanchnicus ERR2230125
Subsystem of AGORA2 Odoribacter splanchnicus ERR2230125, a genome-scale metabolic model of Odoribacter splanchnicus ERR2230125, version 2.01. It holds 3 reactions and 7 genes.
Reactions are grouped by the subsystem they have in other AGORA2 strains.

1. Superoxide Dismutase, EC 1.15.1.1
   2 H+ + 2 superoxide -> Hydrogen peroxide + O2  (cytoplasm)
   Genes: ERR2230125.contigs.RAST.CDS.2961 or ERR2230125.contigs.RAST.CDS.1452

2. hydrogen peroxide reductase (thioredoxin), EC 1.11.1.7
   Hydrogen peroxide + Reduced thioredoxin -> 2 H2O + Oxidized thioredoxin  (cytoplasm)
   Genes: ERR2230125.contigs.RAST.CDS.1065 or ERR2230125.contigs.RAST.CDS.1067 or ERR2230125.contigs.RAST.CDS.2344 or ERR2230125.contigs.RAST.CDS.574

3. Hydrogen-Peroxide:Hydrogen-Peroxide Oxidoreductase Ec:1.11.1.6
   2 Hydrogen peroxide -> 2 H2O + O2  (cytoplasm)
   Genes: ERR2230125.contigs.RAST.CDS.911